Organism: Physcomitrium patens
Source: MapMan bin assignment (MapMan store resource 542)

Genes assigned to this bin (1):
- pp3c12_17590v3.1

MapMan bin: Protein translocation > mitochondrion > inner mitochondrion membrane TIM22 insertion system > component Tim22
Identifier: 23.2.4.1
Parent bin: Protein translocation > mitochondrion > inner mitochondrion membrane TIM22 insertion system
